Organism: Rosa chinensis
Source: RchinensisCyc enzyme list, placed on PMN pathways by enzyme name (computationally predicted pathway/genome database)

Reactions in order:
1. 5-phospho-α-D-ribose 1-diphosphate + L-glutamine + H2O => 5-phospho-β-D-ribosylamine + diphosphate + L-glutamate (EC 2.4.2.14)
   enzyme: amidophosphoribosyltransferase, encoded by RcHm_v2.0_Chr6g0268481, RcHm_v2.0_Chr6g0268491
2. 5-phospho-β-D-ribosylamine + ATP + glycine => H+ + ADP + phosphate + N1-(5-phospho-β-D-ribosyl)glycinamide (EC 6.3.4.13)
   no enzyme is linked to this step in the database
3. an N10-formyltetrahydrofolate + N1-(5-phospho-β-D-ribosyl)glycinamide => a tetrahydrofolate + N2-formyl-N1-(5-phospho-β-D-ribosyl)glycinamide + H+ (EC 2.1.2.2)
   enzyme: phosphoribosylglycinamide formyltransferase, encoded by RcHm_v2.0_Chr7g0213451
4. ATP + N2-formyl-N1-(5-phospho-β-D-ribosyl)glycinamide + L-glutamine + H2O => H+ + L-glutamate + ADP + phosphate + 2-(formamido)-N1-(5-phospho-β-D-ribosyl)acetamidine (EC 6.3.5.3)
   enzyme: phosphoribosylformylglycinamide synthetase, encoded by RcHm_v2.0_Chr7g0229191, RcHm_v2.0_Chr7g0204141
5. ATP + 2-(formamido)-N1-(5-phospho-β-D-ribosyl)acetamidine => H+ + ADP + phosphate + 5-amino-1-(5-phospho-β-D-ribosyl)imidazole (EC 6.3.3.1)
   enzyme: phosphoribosylformylglycinamide cyclo-ligase, encoded by RcHm_v2.0_Chr2g0117621, RcHm_v2.0_Chr2g0117641, RcHm_v2.0_Chr2g0117751, RcHm_v2.0_Chr7g0214191, RcHm_v2.0_Chr5g0056581, RcHm_v2.0_Chr5g0059271, RcHm_v2.0_Chr7g0218451
6. 5-amino-1-(5-phospho-β-D-ribosyl)imidazole + CO2 <=> 2 H+ + 5-amino-1-(5-phospho-D-ribosyl)imidazole-4-carboxylate (EC 4.1.1.21)
   enzyme: phosphoribosylaminoimidazole carboxylase, encoded by RcHm_v2.0_Chr3g0450361, RcHm_v2.0_Chr7g0214531, RcHm_v2.0_Chr6g0278951
7. ATP + 5-amino-1-(5-phospho-D-ribosyl)imidazole-4-carboxylate + L-aspartate => H+ + ADP + phosphate + 5'-phosphoribosyl-4-(N-succinocarboxamide)-5-aminoimidazole (EC 6.3.2.6)
   enzyme: phosphoribosylaminoimidazole-succinocarboxamide synthase, encoded by RcHm_v2.0_Chr3g0491851, RcHm_v2.0_Chr1g0327751, RcHm_v2.0_Chr7g0237731
8. 5'-phosphoribosyl-4-(N-succinocarboxamide)-5-aminoimidazole => fumarate + 5-amino-1-(5-phospho-D-ribosyl)imidazole-4-carboxamide (EC 4.3.2.2)
   enzyme: 5'-phosphoribosyl-4-(N-succinocarboxamide)-5-aminoimidazole lyase, encoded by RcHm_v2.0_Chr5g0043741, RcHm_v2.0_Chr5g0043751, RcHm_v2.0_Chr5g0043761, RcHm_v2.0_Chr5g0043801, RcHm_v2.0_Chr5g0043781, RcHm_v2.0_Chr7g0186531, RcHm_v2.0_Chr7g0194071
9. an N10-formyltetrahydrofolate + 5-amino-1-(5-phospho-D-ribosyl)imidazole-4-carboxamide => a tetrahydrofolate + 5-formamido-1-(5-phospho-D-ribosyl)-imidazole-4-carboxamide (EC 2.1.2.3)
   enzyme: AICAR transformylase, encoded by RcHm_v2.0_Chr3g0461401, RcHm_v2.0_Chr3g0461421, RcHm_v2.0_Chr2g0124681, RcHm_v2.0_Chr1g0326741
10. 5-formamido-1-(5-phospho-D-ribosyl)-imidazole-4-carboxamide => IMP + H2O (EC 3.5.4.10)
   enzyme: IMP cyclohydrolase, encoded by RcHm_v2.0_Chr3g0461401, RcHm_v2.0_Chr3g0461421, RcHm_v2.0_Chr2g0124681, RcHm_v2.0_Chr1g0326741
11. IMP + H2O + NAD+ <=> XMP + NADH + H+ (EC 1.1.1.205)
   enzyme: inosine 5'-monophosphate dehydrogenase, encoded by RcHm_v2.0_Chr5g0022661, RcHm_v2.0_Chr5g0023561, RcHm_v2.0_Chr5g0023571, RcHm_v2.0_Chr5g0023741, RcHm_v2.0_Chr3g0468611, RcHm_v2.0_Chr1g0350061, RcHm_v2.0_Chr7g0231801, RcHm_v2.0_Chr7g0234111, RcHm_v2.0_Chr3g0493461, RcHm_v2.0_Chr7g0238791, RcHm_v2.0_Chr6g0267731, RcHm_v2.0_Chr7g0239601, RcHm_v2.0_Chr2g0101951, RcHm_v2.0_Chr4g0401281, RcHm_v2.0_Chr4g0402021, RcHm_v2.0_Chr4g0408151, RcHm_v2.0_Chr2g0155871, RcHm_v2.0_Chr2g0110561
12. XMP + H2O + L-glutamine + ATP => 2 H+ + L-glutamate + GMP + diphosphate + AMP (EC 6.3.5.2)
   enzyme: xanthosine-5'-phosphate:L-glutamine amido-ligase (AMP-forming), encoded by RcHm_v2.0_Chr7g0219471, RcHm_v2.0_Chr1g0321151, RcHm_v2.0_Chr1g0356411
13. ATP + GMP <=> ADP + GDP (EC 2.7.4.8)
   enzyme: guanylate kinase, encoded by RcHm_v2.0_Chr3g0481461, RcHm_v2.0_Chr4g0418951
14. ATP + GDP => ADP + GTP (EC 2.7.4.6)
   no enzyme is linked to this step in the database
15. GDP + a reduced thioredoxin => dGDP + an oxidized thioredoxin + H2O (EC 1.17.4.1)
   enzyme: ribonucleoside-diphosphate reductase, encoded by RcHm_v2.0_Chr2g0175591, RcHm_v2.0_Chr1g0381081, RcHm_v2.0_Chr5g0007381, RcHm_v2.0_Chr7g0214501, RcHm_v2.0_Chr2g0120091, RcHm_v2.0_Chr5g0009181, RcHm_v2.0_Chr1g0314231, RcHm_v2.0_Chr4g0385701, RcHm_v2.0_Chr4g0418551
16. ATP + dGDP => ADP + dGTP (EC 2.7.4.6)
   no enzyme is linked to this step in the database
17. L-aspartate + IMP + GTP => adenylosuccinate + phosphate + GDP + 2 H+ (EC 6.3.4.4)
   enzyme: adenylosuccinate synthetase, encoded by RcHm_v2.0_Chr6g0247091, RcHm_v2.0_Chr6g0247101, RcHm_v2.0_Chr7g0177111, RcHm_v2.0_Chr7g0177151
18. adenylosuccinate => AMP + fumarate (EC 4.3.2.2)
   enzyme: adenylosuccinate lyase, encoded by RcHm_v2.0_Chr5g0043741, RcHm_v2.0_Chr5g0043751, RcHm_v2.0_Chr5g0043761, RcHm_v2.0_Chr5g0043801, RcHm_v2.0_Chr5g0043781, RcHm_v2.0_Chr7g0186531, RcHm_v2.0_Chr7g0194071
19. ATP + AMP <=> 2 ADP (EC 2.7.4.3)
   enzyme: adenylate kinase, encoded by RcHm_v2.0_Chr2g0175001, RcHm_v2.0_Chr5g0017821, RcHm_v2.0_Chr2g0086531, RcHm_v2.0_Chr3g0468251, RcHm_v2.0_Chr7g0223211, RcHm_v2.0_Chr7g0223711, RcHm_v2.0_Chr7g0226671, RcHm_v2.0_Chr7g0187191, RcHm_v2.0_Chr7g0190491, RcHm_v2.0_Chr7g0190591, RcHm_v2.0_Chr1g0329011, RcHm_v2.0_Chr2g0147601, RcHm_v2.0_Chr1g0361231, RcHm_v2.0_Chr4g0415711, RcHm_v2.0_Chr1g0364421, RcHm_v2.0_Chr4g0434501
20. ADP + a reduced thioredoxin => dADP + an oxidized thioredoxin + H2O (EC 1.17.4.1)
21. ATP + dADP => ADP + dATP (EC 2.7.4.6)
   no enzyme is linked to this step in the database

Genes (81): RcHm_v2.0_Chr6g0268481, RcHm_v2.0_Chr6g0268491, RcHm_v2.0_Chr7g0213451, RcHm_v2.0_Chr7g0229191, RcHm_v2.0_Chr7g0204141, RcHm_v2.0_Chr2g0117621, RcHm_v2.0_Chr2g0117641, RcHm_v2.0_Chr2g0117751, RcHm_v2.0_Chr7g0214191, RcHm_v2.0_Chr5g0056581, RcHm_v2.0_Chr5g0059271, RcHm_v2.0_Chr7g0218451, RcHm_v2.0_Chr3g0450361, RcHm_v2.0_Chr7g0214531, RcHm_v2.0_Chr6g0278951, RcHm_v2.0_Chr3g0491851, RcHm_v2.0_Chr1g0327751, RcHm_v2.0_Chr7g0237731, RcHm_v2.0_Chr5g0043741, RcHm_v2.0_Chr5g0043751, RcHm_v2.0_Chr5g0043761, RcHm_v2.0_Chr5g0043801, RcHm_v2.0_Chr5g0043781, RcHm_v2.0_Chr7g0186531, RcHm_v2.0_Chr7g0194071, RcHm_v2.0_Chr3g0461401, RcHm_v2.0_Chr3g0461421, RcHm_v2.0_Chr2g0124681, RcHm_v2.0_Chr1g0326741, RcHm_v2.0_Chr5g0022661, RcHm_v2.0_Chr5g0023561, RcHm_v2.0_Chr5g0023571, RcHm_v2.0_Chr5g0023741, RcHm_v2.0_Chr3g0468611, RcHm_v2.0_Chr1g0350061, RcHm_v2.0_Chr7g0231801, RcHm_v2.0_Chr7g0234111, RcHm_v2.0_Chr3g0493461, RcHm_v2.0_Chr7g0238791, RcHm_v2.0_Chr6g0267731, RcHm_v2.0_Chr7g0239601, RcHm_v2.0_Chr2g0101951, RcHm_v2.0_Chr4g0401281, RcHm_v2.0_Chr4g0402021, RcHm_v2.0_Chr4g0408151, RcHm_v2.0_Chr2g0155871, RcHm_v2.0_Chr2g0110561, RcHm_v2.0_Chr7g0219471, RcHm_v2.0_Chr1g0321151, RcHm_v2.0_Chr1g0356411, RcHm_v2.0_Chr3g0481461, RcHm_v2.0_Chr4g0418951, RcHm_v2.0_Chr2g0175591, RcHm_v2.0_Chr1g0381081, RcHm_v2.0_Chr5g0007381, RcHm_v2.0_Chr7g0214501, RcHm_v2.0_Chr2g0120091, RcHm_v2.0_Chr5g0009181, RcHm_v2.0_Chr1g0314231, RcHm_v2.0_Chr4g0385701, RcHm_v2.0_Chr4g0418551, RcHm_v2.0_Chr6g0247091, RcHm_v2.0_Chr6g0247101, RcHm_v2.0_Chr7g0177111, RcHm_v2.0_Chr7g0177151, RcHm_v2.0_Chr2g0175001, RcHm_v2.0_Chr5g0017821, RcHm_v2.0_Chr2g0086531, RcHm_v2.0_Chr3g0468251, RcHm_v2.0_Chr7g0223211, RcHm_v2.0_Chr7g0223711, RcHm_v2.0_Chr7g0226671, RcHm_v2.0_Chr7g0187191, RcHm_v2.0_Chr7g0190491, RcHm_v2.0_Chr7g0190591, RcHm_v2.0_Chr1g0329011, RcHm_v2.0_Chr2g0147601, RcHm_v2.0_Chr1g0361231, RcHm_v2.0_Chr4g0415711, RcHm_v2.0_Chr1g0364421, RcHm_v2.0_Chr4g0434501

The pathway described above is: superpathway of purine nucleotides de novo biosynthesis I

Identifier: PWY-841
Synonyms: purine biosynthesis 2
Pathway class: Purine Nucleotide De Novo Biosynthesis
Sub-pathways: guanosine deoxyribonucleotides de novo biosynthesis I; guanosine ribonucleotides de novo biosynthesis; adenosine ribonucleotides de novo biosynthesis; inosine-5'-phosphate biosynthesis II; 5-aminoimidazole ribonucleotide biosynthesis I
Linked pathways: glycine -> glycine biosynthesis I
Evidence in the reference record: computational

Summary (from the reference record of this pathway):
Purine nucleotides participate in many aspects of cellular metabolism including the structure of DNA and RNA, serving as enzyme cofactors, functioning in cellular signaling, acting as phosphate group donors, and generating cellular energy. Maintenance of the proper balance of intracellular pools of these nucleotides is critical to normal function. This occurs through a combination of de novo biosynthesis and salvage pathways for pre-existing purine bases, nucleosides and nucleotides. The de novo biosynthetic pathway for purine nucleotides is highly conserved among organisms, but its regulation and the organization of the genes encoding the enzymes vary. This fourteen step pathway contains ten steps that branch at IMP to form AMP and GMP, each in two steps. Regulation of the pathway has been well studied in microbes such as Escherichia coli, Bacillus subtilis and Saccharomyces cerevisiae, but little is known about its regulation in higher eukaryotes (metazoa and plants [PMID 8938402]). The pathway appears to vary in archaea [PMID 9150241]. Some organisms, such as the mycoplasmas, do not biosynthesize purine and pyrimidine bases de novo and must rely on salvage pathways [PMID 11737647]. In Saccharomyces cerevisiae regulation of the pathway occurs at both the enzyme level as shown in this pathway, and at the genetic level. For example, at the genetic level positive-acting regulatory proteins Bas1 and Pho2 and biosynthetic intermediates 5'-phosphoribosyl-4-(N-succinocarboxamide)-5-aminoimidazole and/or 5-amino-1-(5-phospho-D-ribosyl)imidazole-4-carboxamide are required to derepress ADE gene expression. Reviewed in [PMID 17052198] and [PMID 1574589].
